A KEGG organism pathway
Organism: Pseudomonas tensinigenes (Prokaryotes > Bacteria > other Gammaproteobacteria > Pseudomonas)
The steps and any description are KEGG's general ones. This genome's genes are matched to them by orthology.

## Reactions
- L-Methionine => S-Adenosyl-L-methionine. Orthophosphate + Diphosphate + S-Adenosyl-L-methionine <=> ATP + L-Methionine + H2O (R00177, EC 2.5.1.6). Catalysed by S-adenosylmethionine synthetase: metK (HU718_028375).
- cis-beta-D-Glucosyl-2-hydroxycinnamate => cis-2-Hydroxycinnamate. cis-beta-D-Glucosyl-2-hydroxycinnamate + H2O <=> cis-2-Hydroxycinnamate + D-Glucose (R04998, EC 3.2.1.21). Catalysed by beta-glucosidase: bglX (HU718_007660).
- 3-Dehydroshikimate => 3,5-Dehydroshikimate. 3-Dehydroshikimate + NADP+ <=> 3,5-Dehydroshikimate + NADPH + H+ (R12885, EC 1.1.1.25). Catalysed by shikimate dehydrogenase: aroE (HU718_001190), HU718_019830.

The pathway described above: Biosynthesis of various plant secondary metabolites - Pseudomonas tensinigenes
KEGG pathway ptz00999
Class: Metabolism > Biosynthesis of other secondary metabolites
